Organism: Olea europaea
Source: MapMan bin assignment (PLAZA 5.0)

Subgroup 1 (9):
Oeu001588.1, Oeu006362.1, Oeu011953.1, Oeu012384.1, Oeu028698.1, Oeu043897.1, Oeu056006.2, Oeu058675.1, Oeu058771.1

Subgroup 2 (8):
Oeu011059.1, Oeu049282.2, Oeu001079.2, Oeu009179.1, Oeu056647.1, Oeu042426.1, Oeu049734.1, Oeu043112.1

MapMan bin: Protein modification > phosphorylation > TKL protein kinase superfamily > LRR-VI protein kinase families
Identifier: 18.4.1.6
Parent bin: Protein modification > phosphorylation > TKL protein kinase superfamily
Child terms with annotated genes: Protein modification > phosphorylation > TKL protein kinase superfamily > LRR-VI protein kinase families > protein kinase (LRR-VI-1) (9); Protein modification > phosphorylation > TKL protein kinase superfamily > LRR-VI protein kinase families > protein kinase (LRR-VI-2) (8)
